UMP biosynthesis via de novo pathway in Streptococcus massiliensis

Class: Pyrimidine metabolism. Proteins placed by automatic annotation (unreviewed entries).

Sub-pathway: (S)-dihydroorotate from bicarbonate
Step 1 of 3: carbamoyl-phosphate synthase (glutamine-hydrolyzing) (EC 6.3.5.5); glutaminase (EC 3.5.1.2). Genes: carA (NCTC13765_00144, A0A380KYS0)
  hydrogencarbonate + L-glutamine + 2 ATP + H2O = carbamoyl phosphate + L-glutamate + 2 ADP + phosphate + 2 H(+) [RHEA:18633]
  L-glutamine + H2O = L-glutamate + NH4(+) [RHEA:15889]
Step 2 of 3: aspartate carbamoyltransferase (EC 2.1.3.2). Genes: pyrB (NCTC13765_00143, A0A380KWS0)
  carbamoyl phosphate + L-aspartate = N-carbamoyl-L-aspartate + phosphate + H(+) [RHEA:20013]
Step 3 of 3: dihydroorotase (EC 3.5.2.3). Genes: pyrC (NCTC13765_00203, A0A380KXD3)
  (S)-dihydroorotate + H2O = N-carbamoyl-L-aspartate + H(+) [RHEA:24296]

Sub-pathway: orotate from (S)-dihydroorotate (NAD(+) route)
Step 1 of 1: dihydroorotate dehydrogenase (NAD(+)) (EC 1.3.1.14). Genes: pyrDB (NCTC13765_00276, A0A380KY18)
  (S)-dihydroorotate + NAD(+) = orotate + NADH + H(+) [RHEA:13513]
  (S)-dihydroorotate + A = orotate + AH2 [RHEA:18073]

Sub-pathway: UMP from orotate
Step 1 of 2: orotate phosphoribosyltransferase (EC 2.4.2.10). Genes: pyrE (NCTC13765_00280, A0A380KZ62)
  orotidine 5'-phosphate + diphosphate = orotate + 5-phospho-alpha-D-ribose 1-diphosphate [RHEA:10380]
Step 2 of 2: orotidine-5'-phosphate decarboxylase (EC 4.1.1.23). Genes: pyrF (NCTC13765_00279, A0A380KX45)
  orotidine 5'-phosphate + H(+) = UMP + CO2 [RHEA:11596]

Not placed at a step:
Member: dihydroorotate oxidase (fumarate) (EC 1.3.98.1). Genes: pyrA (NCTC13765_01238, A0A380KYE8)
  (S)-dihydroorotate + fumarate = orotate + succinate [RHEA:30059]
  (S)-dihydroorotate + A = orotate + AH2 [RHEA:18073]
Other members. Genes: pyrK (NCTC13765_00275, A0A380KVX0)
